# Protein biosynthesis > cytosolic ribosome > small subunit (SSU) > SSU proteome > RPS18 component

Organism: Arabidopsis thaliana
Source: MapMan bin assignment (Mercator4 X4, Ensembl Plants 39)

Genes assigned to this bin (3):
- AT1G34030 (Ribosomal protein S13/S18 family)
- PFL (Ribosomal protein S13/S18 family)
- RPS18C (S18 ribosomal protein)

Identifier: 17.1.2.1.20
Parent bin: Protein biosynthesis > cytosolic ribosome > small subunit (SSU) > SSU proteome
